Dimethylallyl diphosphate biosynthesis in Kitasatospora cineracea

Class: Isoprenoid biosynthesis. Proteins placed by automatic annotation (unreviewed entries).

Sub-pathway: dimethylallyl diphosphate from (2E)-4-hydroxy-3-methylbutenyl diphosphate
Step 1 of 1: 4-hydroxy-3-methylbut-2-enyl diphosphate reductase (EC 1.17.7.4). Genes: ispH (EDD38_1115, A0A3N4RJA8)
  isopentenyl diphosphate + 2 oxidized [2Fe-2S]-[ferredoxin] + H2O = (2E)-4-hydroxy-3-methylbut-2-enyl diphosphate + 2 reduced [2Fe-2S]-[ferredoxin] + 2 H(+) [RHEA:24488]
  dimethylallyl diphosphate + 2 oxidized [2Fe-2S]-[ferredoxin] + H2O = (2E)-4-hydroxy-3-methylbut-2-enyl diphosphate + 2 reduced [2Fe-2S]-[ferredoxin] + 2 H(+) [RHEA:24825]

Sub-pathway: dimethylallyl diphosphate from isopentenyl diphosphate
Step 1 of 1: isopentenyl-diphosphate Delta-isomerase (EC 5.3.3.2). Genes: idi (EDD38_3897, A0A3N4RRQ7)
  isopentenyl diphosphate = dimethylallyl diphosphate [RHEA:23284]
